Protein homeostasis > protein quality control > mitochondrial Hsp70 chaperone system > co-chaperone (Hsp40)
Glycine max, MapMan bin assignment (MapMan store resource 533)

Identifier: 19.1.3.2
Parent bin: Protein homeostasis > protein quality control > mitochondrial Hsp70 chaperone system

Genes assigned to this bin (6):
LOC100784630 LOC100799735 LOC100799962 LOC100809440 LOC100815834 LOC100819943
